Phenylalanine, tyrosine and tryptophan biosynthesis in Psychrobacter sp. (strain PRwf-1)
Subsystem of Path2Models BMID000000141787, a genome-scale metabolic model of Psychrobacter sp. (strain PRwf-1). It holds 30 reactions and 39 genes.
The model assigns no subsystems; reactions are grouped by the KEGG pathway of their KEGG reaction, so a group may be only a fragment of its pathway. Arrows are two-way because the pipeline did not curate directions.

- H2O + D-glyceraldehyde 3-phosphate + L-tryptophan zwitterion <=> L-serine + (1S,2R)-1-C-(indol-3-yl)glycerol 3-phosphate(2-) in the intracellular. L-serine hydro-lyase [adding 1-C-(indol-3-yl)glycerol 3-phosphate; L-tryptophan and glyceraldehyde-3-phosphate-forming] (EC 4.2.1.20), encoded by PsycPRwf_0755 or PsycPRwf_0756 or PsycPRwf_1460 or MetaCyc_GHZF_772_MONOMER or MetaCyc_GHZF_773_MONOMER or MetaCyc_GHZF_1482_MONOMER.
- indole + D-glyceraldehyde 3-phosphate <=> (1S,2R)-1-C-(indol-3-yl)glycerol 3-phosphate(2-) in the intracellular. (1S,2R)-1-C-(indol-3-yl)glycerol 3-phosphate D-glyceraldehyde-3-phosphate-lyase (EC 4.1.2.8, 4.2.1.20), encoded by PsycPRwf_0756 or MetaCyc_GHZF_772_MONOMER or MetaCyc_GHZF_773_MONOMER or MetaCyc_GHZF_1482_MONOMER.
- H(+) + 1-(2-carboxylatophenylamino)-1-deoxy-D-ribulose 5-phosphate(3-) <=> CO(2) + H2O + (1S,2R)-1-C-(indol-3-yl)glycerol 3-phosphate(2-) in the intracellular. 1-(2-Carboxyphenylamino)-1-deoxy-D-ribulose-5-phosphate carboxy-lyase(cyclizing) (EC 4.1.1.48), encoded by PsycPRwf_1648 or MetaCyc_GHZF_1679_MONOMER.
- H(+) + prephenate <=> CO(2) + H2O + keto-phenylpyruvate in the intracellular. prephenate hydro-lyase (decarboxylating; phenylpyruvate-forming) (EC 1.3.1.12, 4.2.1.51, 4.2.1.91), encoded by PsycPRwf_1250 or MetaCyc_GHZF_1271_MONOMER.
- H(+) + L-arogenate(1-) <=> CO(2) + H2O + L-phenylalanine in the intracellular. L-arogenate hydro-lyase (decarboxylating; L-phenylalanine-forming) (EC 4.2.1.51, 4.2.1.91), encoded by PsycPRwf_1250.
- 2-oxoglutarate + L-phenylalanine <=> keto-phenylpyruvate + L-glutamate in the intracellular. L-Phenylalanine:2-oxoglutarate aminotransferase (EC 2.6.1.1, 2.6.1.24, 2.6.1.42, 2.6.1.5, 2.6.1.57, 2.6.1.58, 2.6.1.60, 2.6.1.7, 2.6.1.9), encoded by PsycPRwf_0225 or PsycPRwf_0504 or PsycPRwf_1249 or MetaCyc_GHZF_231_MONOMER.
- 2-oxoglutarate + L-tyrosine zwitterion <=> 3-(4-hydroxyphenyl)pyruvate + L-glutamate in the intracellular. L-tyrosine:2-oxoglutarate aminotransferase (EC 2.6.1.1, 2.6.1.5, 2.6.1.57, 2.6.1.9), encoded by PsycPRwf_0504 or PsycPRwf_1249 or PsycPRwf_0225 or MetaCyc_GHZF_834_MONOMER.
- H(+) + H2O + dioxygen + L-tyrosine zwitterion <=> H(+) + NH4(+) + 3-(4-hydroxyphenyl)pyruvate + hydrogen peroxide in the intracellular. L-Tyrosine:oxygen oxidoreductase (deaminating) (EC 1.4.3.2), encoded by PsycPRwf_0225 or PsycPRwf_0504 or PsycPRwf_1249.
- pyruvate + L-tyrosine zwitterion <=> 3-(4-hydroxyphenyl)pyruvate + L-alanine zwitterion in the intracellular. L-tyrosine:pyruvate aminotransferase (EC 2.6.1.58), encoded by PsycPRwf_0225 or PsycPRwf_0504 or PsycPRwf_1249.
- pyruvate + L-phenylalanine <=> keto-phenylpyruvate + L-alanine zwitterion in the intracellular. L-phenylalanine:pyruvate aminotransferase (EC 2.6.1.58), encoded by PsycPRwf_0225 or PsycPRwf_0504 or PsycPRwf_1249.
- H2O + NAD(+) + L-phenylalanine <=> H(+) + NADH(2-) + NH4(+) + keto-phenylpyruvate in the intracellular. L-phenylalanine:NAD+ oxidoreductase (deaminating) (EC 1.4.1.20, 1.4.1.9), encoded by PsycPRwf_0225 or PsycPRwf_0504 or PsycPRwf_1249.
- H(+) + NADH(2-) + 3-Dehydroshikimate <=> shikimate + NAD(+) in the intracellular. shikimate:NAD+ 3-oxidoreductase (EC 1.1.1.-, 1.1.1.25, 1.1.1.282), encoded by PsycPRwf_0119.
- H(+) + 3-phosphoshikimate + ADP <=> ATP + shikimate in the intracellular. ATP:shikimate 3-phosphotransferase (EC 2.7.1.71), encoded by PsycPRwf_0400 or MetaCyc_GHZF_409_MONOMER.
- H(+) + NADPH + 3-Dehydroshikimate <=> NADP(+) + shikimate in the intracellular. Shikimate:NADP+ 3-oxidoreductase (EC 1.1.1.25, 1.1.1.282), encoded by PsycPRwf_0119 or MetaCyc_GHZF_120_MONOMER.
- 3-Dehydroshikimate + pyrroloquinoline quinol(3-) <=> pyrroloquinoline quinone + shikimate in the intracellular. Shikimate:pyrroloquinoline-quinone 3-oxidoreductase (EC 1.1.5.8, 1.1.99.25), encoded by PsycPRwf_0119.
- H(+) + anthranilate + H2O + pyruvate <=> NH4(+) + chorismate(2-) in the intracellular. chorismate pyruvate-lyase (amino-accepting; anthranilate-forming) (EC 4.1.3.27), encoded by PsycPRwf_1153 or PsycPRwf_1154.
- chorismate(2-) + phosphate <=> 5-O-(1-carboxylatovinyl)-3-phosphonatoshikimate in the intracellular. 5-O-(1-Carboxyvinyl)-3-phosphoshikimate phosphate-lyase (chorismate-forming) (EC 4.2.3.5), encoded by PsycPRwf_0929 or MetaCyc_GHZF_947_MONOMER.
- 3-phosphoshikimate + phosphoenolpyruvate <=> 5-O-(1-carboxylatovinyl)-3-phosphonatoshikimate + phosphate in the intracellular. Phosphoenolpyruvate:3-phosphoshikimate 5-O-(1-carboxyvinyl)-transferase (EC 2.5.1.19), encoded by MetaCyc_GHZF_1269_MONOMER.
- H(+) + anthranilate + pyruvate + L-glutamate <=> chorismate(2-) + L-glutamine zwitterion in the intracellular. Chorismate pyruvate-lyase (amino-accepting) (EC 4.1.3.27), encoded by PsycPRwf_1153 or PsycPRwf_1154 or MetaCyc_GHZF_1173_MONOMER or MetaCyc_GHZF_1677_MONOMER or MetaCyc_GHZF_2132_MONOMER or MetaCyc_GHZF_1174_MONOMER.
- chorismate(2-) <=> prephenate in the intracellular. Chorismate pyruvatemutase (EC 5.4.99.5), encoded by PsycPRwf_1250 or MetaCyc_GHZF_1271_MONOMER.
- oxaloacetate + L-arogenate(1-) <=> L-aspartate(1-) + prephenate in the intracellular. L-arogenate:2-oxoglutarate aminotransferase (EC 2.6.1.57, 2.6.1.78), encoded by PsycPRwf_0225.
- 2-oxoglutarate + L-arogenate(1-) <=> prephenate + L-glutamate in the intracellular. L-arogenate:2-oxoglutarate aminotransferase (EC 2.6.1.79), encoded by PsycPRwf_0225.
- H2O + dioxygen + L-phenylalanine <=> NH4(+) + keto-phenylpyruvate + hydrogen peroxide in the intracellular. L-Phenylalanine:oxygen oxidoreductase (deaminating) (EC 1.4.3.2), encoded by PsycPRwf_0225 or PsycPRwf_0504 or PsycPRwf_1249.
- 5,6,7,8-tetrahydrobiopterin + dioxygen + L-phenylalanine <=> H2O + D-erythro-7,8-dihydrobiopterin + L-tyrosine zwitterion in the intracellular. L-Phenylalanine,tetrahydrobiopterin:oxygen oxidoreductase (4-hydroxylating) (EC 1.14.16.1), encoded by PsycPRwf_1041.
- H2O + L-tryptophan zwitterion <=> indole + L-serine in the intracellular. L-serine hydro-lyase (adding indole; L-tryptophan-forming) (EC 4.2.1.122, 4.2.1.20), encoded by PsycPRwf_0755 or PsycPRwf_1460 or PsycPRwf_0756 or MetaCyc_GHZF_772_MONOMER or MetaCyc_GHZF_773_MONOMER or MetaCyc_GHZF_1482_MONOMER.
- H2O + D-erythrose 4-phosphate(2-) + phosphoenolpyruvate <=> 7-phospho-2-dehydro-3-deoxy-D-arabino-heptonate + phosphate in the intracellular. Phosphoenolpyruvate:D-erythrose-4-phosphate C-(1-carboxyvinyl)transferase (phosphate hydrolysing, 2-carboxy-2-oxoethyl-forming) (EC 2.5.1.54, 4.1.2.15), encoded by PsycPRwf_0921 or MetaCyc_GHZF_939_MONOMER.
- (-)-3-dehydroquinate + phosphate <=> 7-phospho-2-dehydro-3-deoxy-D-arabino-heptonate in the intracellular. 2-Dehydro-3-deoxy-D-arabino-heptonate 7-phosphate phosphate-lyase (cyclyzing) (EC 4.2.3.4, 4.6.1.3), encoded by PsycPRwf_0401 or MetaCyc_GHZF_410_MONOMER.
- anthranilate + 5-phosphoribosyl diphosphate <=> diphosphate(3-) + N-(5-phosphonato-beta-D-ribosyl)anthranilate in the intracellular. N-(5-Phospho-D-ribosyl)anthranilate:pyrophosphate phosphoribosyl-transferase (EC 2.4.2.18), encoded by PsycPRwf_1647 or MetaCyc_GHZF_1678_MONOMER.
- N-(5-phosphonato-beta-D-ribosyl)anthranilate <=> 1-(2-carboxylatophenylamino)-1-deoxy-D-ribulose 5-phosphate(3-) in the intracellular. N-(5-Phospho-beta-D-ribosyl)anthranilate ketol-isomerase (EC 5.3.1.24), encoded by PsycPRwf_0754 or MetaCyc_GHZF_771_MONOMER.
- H2O + 3-Dehydroshikimate <=> (-)-3-dehydroquinate in the intracellular. 3-Dehydroquinate hydro-lyase (EC 4.2.1.10), encoded by PsycPRwf_0768 or MetaCyc_GHZF_787_MONOMER.

Genes: PsycPRwf_0755, PsycPRwf_0756, PsycPRwf_1460, MetaCyc_GHZF_772_MONOMER, MetaCyc_GHZF_773_MONOMER, MetaCyc_GHZF_1482_MONOMER, PsycPRwf_0504, PsycPRwf_1249, PsycPRwf_0225, MetaCyc_GHZF_834_MONOMER, MetaCyc_GHZF_231_MONOMER, PsycPRwf_1041, PsycPRwf_0921, MetaCyc_GHZF_939_MONOMER, PsycPRwf_0929, MetaCyc_GHZF_947_MONOMER, PsycPRwf_1648, MetaCyc_GHZF_1679_MONOMER, PsycPRwf_0754, MetaCyc_GHZF_771_MONOMER, PsycPRwf_1647, MetaCyc_GHZF_1678_MONOMER, PsycPRwf_1153, PsycPRwf_1154, MetaCyc_GHZF_1173_MONOMER, MetaCyc_GHZF_1677_MONOMER, MetaCyc_GHZF_2132_MONOMER, MetaCyc_GHZF_1174_MONOMER, PsycPRwf_1250, MetaCyc_GHZF_1271_MONOMER, PsycPRwf_0400, MetaCyc_GHZF_409_MONOMER, PsycPRwf_0119, MetaCyc_GHZF_120_MONOMER, PsycPRwf_0768, MetaCyc_GHZF_787_MONOMER, PsycPRwf_0401, MetaCyc_GHZF_410_MONOMER, MetaCyc_GHZF_1269_MONOMER